# Peptidoglycan biosynthesis - Shewanella psychrotolerans
KEGG pathway spsj00550
Organism: Shewanella psychrotolerans (Prokaryotes > Bacteria > other Gammaproteobacteria > Shewanella)
Derived from the reference map by orthology, which does not show that the pathway is active here.
Only part of this genome's gene assignments is listed here.
Class: Metabolism > Glycan biosynthesis and metabolism

Reactions
- UDP-N-acetyl-alpha-D-glucosamine => UDP-N-acetyl-3-(1-carboxyvinyl)-D-glucosamine. Phosphoenolpyruvate + UDP-N-acetyl-alpha-D-glucosamine <=> UDP-N-acetyl-3-(1-carboxyvinyl)-D-glucosamine + Orthophosphate (R00660, EC 2.5.1.7). Catalysed by UDP-N-acetylglucosamine 1-carboxyvinyltransferase: murA (K0I62_16755).
- UDP-N-acetyl-3-(1-carboxyvinyl)-D-glucosamine => UDP-N-acetylmuramate. UDP-N-acetylmuramate + NAD+ <=> UDP-N-acetyl-3-(1-carboxyvinyl)-D-glucosamine + NADH + H+ (R03191, EC 1.3.1.98). Catalysed by UDP-N-acetylmuramate dehydrogenase: murB (K0I62_00660).
- UDP-N-acetylmuramate => UDP-N-acetylmuramoyl-L-alanine. ATP + UDP-N-acetylmuramate + L-Alanine <=> ADP + Orthophosphate + UDP-N-acetylmuramoyl-L-alanine (R03193, EC 6.3.2.8). Catalysed by UDP-N-acetylmuramate--alanine ligase: murC (K0I62_01960).
- UDP-N-acetylmuramoyl-L-alanine => UDP-N-acetylmuramoyl-L-alanyl-D-glutamate. ATP + UDP-N-acetylmuramoyl-L-alanine + D-Glutamate <=> ADP + Orthophosphate + UDP-N-acetylmuramoyl-L-alanyl-D-glutamate (R02783, EC 6.3.2.9). Catalysed by UDP-N-acetylmuramoylalanine--D-glutamate ligase: murD (K0I62_01945).
- UDP-N-acetylmuramoyl-L-alanyl-gamma-D-glutamyl-L-lysine + D-Alanyl-D-alanine => UDPMurNAc(oyl-L-Ala-D-gamma-Glu-L-Lys-D-Ala-D-Ala). ATP + UDP-N-acetylmuramoyl-L-alanyl-gamma-D-glutamyl-L-lysine + D-Alanyl-D-alanine <=> ADP + Orthophosphate + UDPMurNAc(oyl-L-Ala-D-gamma-Glu-L-Lys-D-Ala-D-Ala) (R04573, EC 6.3.2.10). Catalysed by UDP-N-acetylmuramoyl-tripeptide--D-alanyl-D-alanine ligase: murF (K0I62_01935).
- UDPMurNAc(oyl-L-Ala-D-gamma-Glu-L-Lys-D-Ala-D-Ala) + di-trans,poly-cis-Undecaprenyl phosphate => MurAc(oyl-L-Ala-D-gamma-Glu-L-Lys-D-Ala-D-Ala)-diphospho-undecaprenol. UDPMurNAc(oyl-L-Ala-D-gamma-Glu-L-Lys-D-Ala-D-Ala) + di-trans,poly-cis-Undecaprenyl phosphate <=> UMP + MurAc(oyl-L-Ala-D-gamma-Glu-L-Lys-D-Ala-D-Ala)-diphospho-undecaprenol (R05629, EC 2.7.8.13). Catalysed by phospho-N-acetylmuramoyl-pentapeptide-transferase: mraY (K0I62_01940).
- MurAc(oyl-L-Ala-D-gamma-Glu-L-Lys-D-Ala-D-Ala)-diphospho-undecaprenol => Undecaprenyl-diphospho-N-acetylmuramoyl-(N-acetylglucosamine)-L-alanyl-gamma-D-glutamyl-L-lysyl-D-alanyl-D-alanine. MurAc(oyl-L-Ala-D-gamma-Glu-L-Lys-D-Ala-D-Ala)-diphospho-undecaprenol + UDP-N-acetyl-alpha-D-glucosamine <=> Undecaprenyl-diphospho-N-acetylmuramoyl-(N-acetylglucosamine)-L-alanyl-gamma-D-glutamyl-L-lysyl-D-alanyl-D-alanine + UDP (R05662, EC 2.4.1.227). Catalysed by UDP-N-acetylglucosamine--N-acetylmuramyl-(pentapeptide) pyrophosphoryl-undecaprenol N-acetylglucosamine transferase: murG (K0I62_01955).
- UDP-N-acetylmuramoyl-L-alanyl-D-glutamate => UDP-N-acetylmuramoyl-L-alanyl-gamma-D-glutamyl-meso-2,6-diaminopimelate. ATP + UDP-N-acetylmuramoyl-L-alanyl-D-glutamate + meso-2,6-Diaminoheptanedioate <=> ADP + Orthophosphate + UDP-N-acetylmuramoyl-L-alanyl-gamma-D-glutamyl-meso-2,6-diaminopimelate (R02788, EC 6.3.2.13). Catalysed by UDP-N-acetylmuramoyl-L-alanyl-D-glutamate--2,6-diaminopimelate ligase: murE (K0I62_01930).
- UDP-N-acetylmuramoyl-L-alanyl-gamma-D-glutamyl-meso-2,6-diaminopimelate + D-Alanyl-D-alanine => UDP-N-acetylmuramoyl-L-alanyl-D-glutamyl-6-carboxy-L-lysyl-D-alanyl-D-alanine. ATP + UDP-N-acetylmuramoyl-L-alanyl-gamma-D-glutamyl-meso-2,6-diaminopimelate + D-Alanyl-D-alanine <=> ADP + Orthophosphate + UDP-N-acetylmuramoyl-L-alanyl-D-glutamyl-6-carboxy-L-lysyl-D-alanyl-D-alanine (R04617, EC 6.3.2.10). Catalysed by UDP-N-acetylmuramoyl-tripeptide--D-alanyl-D-alanine ligase: murF.
- UDP-N-acetylmuramoyl-L-alanyl-D-glutamyl-6-carboxy-L-lysyl-D-alanyl-D-alanine + di-trans,poly-cis-Undecaprenyl phosphate => Undecaprenyl-diphospho-N-acetylmuramoyl-L-alanyl-D-glutamyl-meso-2,6-diaminopimeloyl-D-alanyl-D-alanine. UDP-N-acetylmuramoyl-L-alanyl-D-glutamyl-6-carboxy-L-lysyl-D-alanyl-D-alanine + di-trans,poly-cis-Undecaprenyl phosphate <=> UMP + Undecaprenyl-diphospho-N-acetylmuramoyl-L-alanyl-D-glutamyl-meso-2,6-diaminopimeloyl-D-alanyl-D-alanine (R05630, EC 2.7.8.13). Catalysed by phospho-N-acetylmuramoyl-pentapeptide-transferase: mraY.
- Undecaprenyl-diphospho-N-acetylmuramoyl-L-alanyl-D-glutamyl-meso-2,6-diaminopimeloyl-D-alanyl-D-alanine => Undecaprenyl-diphospho-N-acetylmuramoyl-(N-acetylglucosamine)-L-alanyl-D-glutamyl-meso-2,6-diaminopimeloyl-D-alanyl-D-alanine. Undecaprenyl-diphospho-N-acetylmuramoyl-L-alanyl-D-glutamyl-meso-2,6-diaminopimeloyl-D-alanyl-D-alanine + UDP-N-acetyl-alpha-D-glucosamine <=> Undecaprenyl-diphospho-N-acetylmuramoyl-(N-acetylglucosamine)-L-alanyl-D-glutamyl-meso-2,6-diaminopimeloyl-D-alanyl-D-alanine + UDP (R05032, EC 2.4.1.227). Catalysed by UDP-N-acetylglucosamine--N-acetylmuramyl-(pentapeptide) pyrophosphoryl-undecaprenol N-acetylglucosamine transferase: murG.
- UDP-N-acetyl-3-(1-carboxyvinyl)-D-glucosamine => UDP-N-acetylmuramate. UDP-N-acetylmuramate + NADP+ <=> UDP-N-acetyl-3-(1-carboxyvinyl)-D-glucosamine + NADPH + H+ (R03192, EC 1.3.1.98). Catalysed by UDP-N-acetylmuramate dehydrogenase: murB.
- D-Alanine <=> D-Alanyl-D-alanine. ATP + 2 D-Alanine <=> ADP + Orthophosphate + D-Alanyl-D-alanine (R01150, EC 6.3.2.4). Catalysed by D-alanine-D-alanine ligase: K0I62_11110.
- trans,trans-Farnesyl diphosphate => di-trans,poly-cis-Undecaprenyl diphosphate. trans,trans-Farnesyl diphosphate + 8 Isopentenyl diphosphate <=> di-trans,poly-cis-Undecaprenyl diphosphate + 8 Diphosphate (R06447, EC 2.5.1.31). Catalysed by undecaprenyl diphosphate synthase: uppS (K0I62_06140).

Other genes on the map
- ftsW (K0I62_01950): peptidoglycan glycosyltransferase [K03588; EC 2.4.99.28]
- mrcB (K0I62_15895): penicillin-binding protein 1B [K05365; EC 2.4.99.28, 3.4.16.4]
- mrdA (K0I62_04875): penicillin-binding protein 2 [K05515; EC 3.4.16.4]
- rodA (K0I62_04870): peptidoglycan glycosyltransferase [K05837; EC 2.4.99.28]
- dacB (K0I62_09855): serine-type D-Ala-D-Ala carboxypeptidase/endopeptidase (penicillin-binding protein 4) [K07259; EC 3.4.16.4, 3.4.21.-]
